# Multi-process regulation > SnRK1-kinase regulatory system

Organism: Pisum sativum
Source: MapMan bin assignment (PLAZA 5.0)

Multi-process regulation > SnRK1-kinase regulatory system > SnRK1 protein kinase complex (18):
Psat2g132640, Psat1g069760, Psat0s2406g0160, Psat1g002200, Psat5g004120, Psat0s2745g0120, Psat5g280640, Psat1g172880, Psat2g050160, Psat4g058440, Psat1g153160, Psat0s2281g0200, Psat2g120160, Psat4g106720, Psat2g002480, Psat0s3911g0120, Psat4g002960, Psat4g027920

Multi-process regulation > SnRK1-kinase regulatory system > SnRK1-activating protein kinase (GRIK) (2):
Psat7g224720 Psat5g277920

Multi-process regulation > SnRK1-kinase regulatory system > SnRK1-interacting factor (FLZ) (17):
- Psat0s1837g0040
- Psat0s2945g0080
- Psat0s3238g0040
- Psat1g155520
- Psat2g174160
- Psat3g063120
- Psat4g018960
- Psat4g026200
- Psat4g165880
- Psat4g222160
- Psat4g222200
- Psat5g089080
- Psat5g137000
- Psat5g299120
- Psat6g031480
- Psat6g059800
- Psat6g206320

Identifier: 27.3
Parent bin: Multi-process regulation
Child terms with annotated genes: Multi-process regulation > SnRK1-kinase regulatory system > SnRK1 protein kinase complex (18); Multi-process regulation > SnRK1-kinase regulatory system > SnRK1-activating protein kinase (GRIK) (2); Multi-process regulation > SnRK1-kinase regulatory system > SnRK1-interacting factor (FLZ) (17)
